Prephenate biosynthesis in Marinobacter antarcticus

Class: Metabolic intermediate biosynthesis. Proteins placed by automatic annotation (unreviewed entries).

Sub-pathway: prephenate from chorismate
Step 1 of 1: chorismate mutase (EC 5.4.99.5); prephenate dehydratase (EC 4.2.1.51). Genes: SAMN05216369_2418 (A0A1M6TU19)
  chorismate = prephenate [RHEA:13897]
  prephenate + H(+) = 3-phenylpyruvate + CO2 + H2O [RHEA:21648]
